MapMan bin: RNA processing > organelle machinery > RNA modification > tRNA modification
Species: Acer truncatum
Database: MapMan bin assignment (PLAZA 5.0)
Identifier: 16.11.3.1
Parent bin: RNA processing > organelle machinery > RNA modification
Child terms with annotated genes: RNA processing > organelle machinery > RNA modification > tRNA modification > MnmA pathway (1); RNA processing > organelle machinery > RNA modification > tRNA modification > GTPase (TrmE) (2)

RNA processing > organelle machinery > RNA modification > tRNA modification > MnmA pathway (1):
Atru.chr3.2733

RNA processing > organelle machinery > RNA modification > tRNA modification > GTPase (TrmE) (2):
Atru.BG.242.p Atru.chr13.1265
